Organism: Populus trichocarpa
Source: MapMan bin assignment (PLAZA 5.0)

Genes assigned to this bin (1):
- LOC7488623 (guanine nucleotide-binding protein-like NSN1)

MapMan bin: Protein biosynthesis > ribosome biogenesis > large ribosomal subunit (LSU) > LSU processome > pre-60S ribosomal subunit nuclear assembly > regulatory GTPase (NUG1/NSN1)
Identifier: 17.1.2.2.1.9
Parent bin: Protein biosynthesis > ribosome biogenesis > large ribosomal subunit (LSU) > LSU processome > pre-60S ribosomal subunit nuclear assembly
